DNA replication in Basidiobolus meristosporus CBS 931.73

Class: Genetic information processing. Proteins placed by automatic annotation (unreviewed entries).

Member: ribonucleoside-diphosphate reductase (EC 1.17.4.1). Genes: K493DRAFT_316035 (A0A1Y1Y5U6), K493DRAFT_315383 (A0A1Y1Y9L1)
  a 2'-deoxyribonucleoside 5'-diphosphate + [thioredoxin]-disulfide + H2O = a ribonucleoside 5'-diphosphate + [thioredoxin]-dithiol [RHEA:23252]
